AGORA2 Fusobacterium nucleatum 13 3C: Thiamine metabolism
Organism: Fusobacterium nucleatum 13 3C
6 reactions and 4 genes.

1. 4-amino-2-methyl-5-phosphomethylpyrimidine synthetase (AMPMS2)
   5-amino-1-(5-phospho-D-ribosyl)imidazole + H2O + NAD+ -> 4-Amino-2-methyl-5-phosphomethylpyrimidine + 2 Formate + 3 H+ + NADH  (cytosol)
   Genes: HMPREF2085_RS02650

2. phosphomethylpyrimidine kinase (PMPK), EC 2.7.4.7
   4-Amino-2-methyl-5-phosphomethylpyrimidine + ATP -> 2-Methyl-4-amino-5-hydroxymethylpyrimidine diphosphate + ADP  (cytosol)
   Genes: HMPREF2085_RS02640

3. thiamine-phosphate diphosphorylase (TMPPP), EC 2.5.1.3
   2-Methyl-4-amino-5-hydroxymethylpyrimidine diphosphate + 4-Methyl-5-(2-phosphoethyl)-thiazole + H+ -> Diphosphate + Thiamin monophosphate  (cytosol)
   Genes: HMPREF2085_RS02645

4. 4-amino-2-methyl-5-phosphomethylpyrimidine synthetase (AMPMS3)
   5-amino-1-(5-phospho-D-ribosyl)imidazole + S-Adenosyl-L-methionine -> 4-Amino-2-methyl-5-phosphomethylpyrimidine + carbon monoxide + 5-Deoxyadenosine + Formate + 2 H+ + L-methionine  (cytosol)
   Genes: HMPREF2085_RS02650

5. hydroxymethylpyrimidine kinase (ATP) (HMPK1), EC 2.7.1.49
   4-Amino-5-hydroxymethyl-2-methylpyrimidine + ATP -> 4-Amino-2-methyl-5-phosphomethylpyrimidine + ADP + H+  (cytosol)
   Genes: HMPREF2085_RS02640

6. Thiamin Pyrophosphokinase (Ec 2.7.6.2) (TMDPK)
   ATP + Thiamin -> AMP + H+ + Thiamine diphosphate  (cytosol)
   Genes: HMPREF2085_RS07840